1805475.3 (emmamglass/ProbioticsAndWomensHealth): Phenylalanine, tyrosine and tryptophan biosynthesis
Organism: Bacillus massilinigeriensis
19 reactions and 31 genes.
The model file names no subsystems; reactions are grouped by the subsystem or pathway that their identifiers have in BiGG, VMH, KEGG or MetaCyc, so a group may be only a fragment of its pathway.
The model names genes by KEGG entries, such as bon:A361_21635. These are probably homologs, not this organism's own genes.

reaction | equation | compartment | EC | gene rule | PMID
rxn19253_c: L-Arogenate hydro-lyase (decarboxylating) | Pretyrosine + H+ => L-Phenylalanine + H2O + CO2 | cytosol | 4.2.1.51, 4.2.1.91 | bon:A361_21635 or bja:blr4561 or ipo:Ilyop_1568 or cig:E7741_02005 or cace:CACET_c30780 or kma:B9H00_07035 or ful:C4N20_13790 | -
rxn27110_c: Shikimate 5-Dehydrogenase | Shikimate + NADP <=> 3-Dehydroshikimate + NADPH + H+ | cytosol | 1.1.1.25, 1.1.1.282 | msu:MS0133 or ptp:RCA23_c30470 or baci:B1NLA3E_16280 | -
rxn30580_c: 3-DEHYDROQUINATE-DEHYDRATASE-RXN | 5-Dehydroquinate <=> H2O + 3-Dehydroshikimate | cytosol | 4.2.1.10 | ppoy:RE92_07310 | -
rxn38069_c: Dahpsyn-Rxn.N | H2O + Phosphoenolpyruvate + D-Erythrose4-phosphate => DAHP + Phosphate | cytosol | 2.5.1.54, 4.1.2.15 | bon:A361_22480 | -
rxn32559_c: 3-Dehydroquinate-Synthase-Rxn.D | DAHP => Phosphate + 5-Dehydroquinate | cytosol | 4.2.3.4 | bmet:BMMGA3_10740 | -
rxn37694_c: L-arogenate:2-oxoglutarate aminotransferase | Oxaloacetate + Pretyrosine <=> L-Aspartate + Prephenate | cytosol | 2.6.1.57, 2.6.1.78 | mdv:C5Q96_00430 | -
rxn33346_c: Prephenate Dehydratase | Prephenate + H+ => Phenylpyruvate + H2O + CO2 | cytosol | 4.2.1.51, 4.2.1.91 | bon:A361_21635 or bja:blr4561 or ipo:Ilyop_1568 or cig:E7741_02005 or cace:CACET_c30780 or kma:B9H00_07035 or ful:C4N20_13790 | -
rxn33078_c: Prephenate Dehydrogenase | NAD + Prephenate => NADH + CO2 + p-hydroxyphenylpyruvate | cytosol | 1.3.1.12 | bmet:BMMGA3_10725 | -
rxn38710_c: ATP:shikimate 3-phosphotransferase | ATP + Shikimate <=> ADP + H+ + 3-phosphoshikimate | cytosol | 2.7.1.71 | prd:F7984_13480 | -
rxn33166_c: 3-Phosphoshikimate 1-Carboxyvinyltransferase | 3-phosphoshikimate + Phosphoenolpyruvate => Phosphate + 5-O--1-Carboxyvinyl-3-phosphoshikimate | cytosol | 2.5.1.19 | bacq:DOE78_16045 or emg:BBD33_02220 | -
rxn32460_c: Chorismate Synthase | 5-O--1-Carboxyvinyl-3-phosphoshikimate => Phosphate + Chorismate | cytosol | 4.2.3.5 | bif:N288_17025 or taq:TO73_1077 | -
rxn38043_c: ANS | L-Glutamine + Chorismate => Pyruvate + L-Glutamate + H+ + Anthranilate | cytosol | 4.1.3.27 | bacq:DOE78_15070 or bon:A361_18185 | -
rxn38274_c: ANPRT | Anthranilate + PRPP => N-5-phosphoribosyl-anthranilate + PPi + H+ | cytosol | 2.4.2.18 | daa:AKL17_1428 or bon:A361_18180 | -
rxn28082_c: Pra Isomerase | N-5-phosphoribosyl-anthranilate <=> 1-(2-carboxyphenylamino)-1-deoxyribulose 5-phosphate | cytosol | 5.3.1.24 | bacq:DOE78_15050 | -
rxn33706_c: 1-(2-Carboxyphenylamino)-1-deoxy-D-ribulose-5-phosphate | H+ + 1-(2-carboxyphenylamino)-1-deoxyribulose 5-phosphate => H2O + CO2 + Indoleglycerol phosphate | cytosol | 4.1.1.48 | bmet:BMMGA3_09610 | -
rxn33281_c: (1S,2R)-1-C-(Indol-3-Yl)Glycerol 3-Phosphate D-Glyceraldehyde-3-Phosphate-Lyase | Indoleglycerol phosphate <=> indol + Glyceraldehyde3-phosphate | cytosol | 4.1.2.8, 4.2.1.20 | bif:N288_15605 or bacq:DOE78_15040 or bmet:BMMGA3_09100 | -
rxn30979_c: L-Serine hydro-lyase (adding indoleglycerol-phosphate) | L-Serine + indol => L-Tryptophan + H2O | cytosol | 4.2.1.122, 4.2.1.20 | bif:N288_15605 or bacq:DOE78_15040 or bmet:BMMGA3_09100 | -
rxn32242_c: Chorismate Pyruvate-Lyase (Amino-Accepting; Anthranilate-Forming) | NH3 + Chorismate => H2O + Pyruvate + H+ + Anthranilate | cytosol | 4.1.3.27 | bacq:DOE78_15070 or bon:A361_18185 | -
rxn33299_c: Chorismate Mutase | Chorismate => Prephenate | cytosol | 5.4.99.5 | bon:A361_19445 or bmet:BMMGA3_12475 or bon:A361_22480 | -